1-deoxy-D-xylulose 5-phosphate biosynthesis in Erysipelothrix larvae

Class: Metabolic intermediate biosynthesis. Proteins placed by automatic annotation (unreviewed entries).

Other members. Genes: AOC36_02315 (A0A0X8GYP4)
